Sulfur metabolism - Aerococcus sanguinicola
KEGG pathway asan00920
Organism: Aerococcus sanguinicola (Prokaryotes > Bacteria > Bacilli > Aerococcus)
Projected from a reference pathway through KEGG orthologs, so not all of it need apply to this organism.
Class: Metabolism > Energy metabolism

Sulfur is an essential element for life and the metabolism of organic sulfur compounds plays an important role in the global sulfur cycle. Sulfur occurs in various oxidation states ranging from +6 in sulfate to -2 in sulfide (H2S). Sulfate reduction can occur in both an energy consuming assimilatory pathway and an energy producing dissimilatory pathway. The assimilatory pathway, which is found in a wide range of organisms, produces reduced sulfur compounds for the biosynthesis of S-containing amino acids and does not lead to direct excretion of sulfide. In the dissimilatory pathway, which is restricted to obligatory anaerobic bacterial and archaeal lineages, sulfate (or sulfur) is the terminal electron acceptor of the respiratory chain producing large quantities of inorganic sulfide. Both pathways start from the activation of sulfate by reaction with ATP to form adenylyl sulfate (APS). In the assimilatory pathway APS is converted to 3'-phosphoadenylyl sulfate (PAPS) and then reduced to sulfite, and sulfite is further reduced to sulfide by the assimilatory sulfite reductase. In the dissimilatory pathway APS is directly reduced to sulfite, and sulfite is further reduced to sulfide by the dissimilatory sulfite reductase. The capacity for oxidation of sulfur is quite widespread among bacteria and archaea, comprising phototrophs and chemolithoautotrophs. The SOX (sulfur-oxidation) system is a well-known sulfur oxidation pathway and is found in both photosynthetic and non-photosynthetic sulfur-oxidizing bacteria. Green sulfur bacteria and purple sulfur bacteria carry out anoxygenic photosynthesis with reduced sulfur compounds such as sulfide and elemental sulfur, as well as thiosulfate (in some species with the SOX system), as the electron donor for photoautotrophic growth. In some chemolithoautotrophic sulfur oxidizers (such as Thiobacillus denitrificans), it has been suggested that dissimilatory sulfur reduction enzymes operate in the reverse direction, forming a sulfur oxidation pathway from sulfite to APS and then to sulfate.

Cysteine biosynthesis, serine => cysteine (module M00021, complete in this genome):
1. L-Serine => O-Acetyl-L-serine. L-Serine + Acetyl-CoA <=> O-Acetyl-L-serine + CoA (R00586, EC 2.3.1.30). Catalysed by serine O-acetyltransferase: AWM72_07685.
2. O-Acetyl-L-serine + Hydrogen sulfide => L-Cysteine. O-Acetyl-L-serine + Hydrogen sulfide <=> L-Cysteine + Acetate (R00897, EC 2.5.1.47). Catalysed by cysteine synthase: AWM72_03280, AWM72_07680.

Further reactions:
  3'-Phosphoadenylyl sulfate => Adenylyl sulfate. 3'-Phosphoadenylyl sulfate + H2O <=> Adenylyl sulfate + Orthophosphate (R00508, EC 3.1.3.7). Catalysed by bifunctional oligoribonuclease and PAP phosphatase NrnA: AWM72_07460.
  O-Succinyl-L-homoserine + Hydrogen sulfide => Succinate + L-Homocysteine. O-Succinyl-L-homoserine + Hydrogen sulfide <=> L-Homocysteine + Succinate (R01288, EC 2.5.1.48). Catalysed by cystathionine gamma-synthase: AWM72_04350.
  L-Homoserine => O-Succinyl-L-homoserine. Succinyl-CoA + L-Homoserine <=> CoA + O-Succinyl-L-homoserine (R01777, EC 2.3.1.46). Catalysed by homoserine O-succinyltransferase/O-acetyltransferase: AWM72_07335.
  Alkanesulfonate => Sulfite. Alkanesulfonate + Reduced FMN + Oxygen <=> Aldehyde + FMN + Sulfite + H2O (R07210, EC 1.14.14.5). Catalysed by FMN reductase: AWM72_06215.
  Methanesulfonic acid => Sulfite. Methanesulfonic acid + Reduced FMN + Oxygen <=> FMN + Sulfite + H2O + Formaldehyde (R10206, EC 1.14.14.34, 1.14.14.5). Catalysed by FMN reductase: AWM72_06215.

Other genes on the map:
  AWM72_08220: hypothetical protein [K15553]
  AWM72_08210: ABC transporter permease [K15554]
  AWM72_08215: ABC transporter ATP-binding protein [K15555; EC 7.6.2.14]

Modules complete in this genome:
  Cysteine biosynthesis, serine => cysteine (M00021)
